MapMan bin: Photosynthesis > photophosphorylation > photosystem II > assembly > regulatory protein (Psb28)
Species: Populus trichocarpa
Database: MapMan bin assignment (PLAZA 5.0)
Identifier: 1.1.1.3.9
Parent bin: Photosynthesis > photophosphorylation > photosystem II > assembly

Genes assigned to this bin (1):
- LOC7459542 (photosystem II reaction center PSB28 protein, chloroplastic)
